Aminoacyl-tRNA synthetases in Sediminicola YIK13

Genome GCF_001430825.1 (Bacteroidota); 20 of 26 orthologous groups present.

- AlaS, Alanyl-tRNA synthetase (COG0013; EC 6.1.1.7): SB49_RS09280 (WP_062055923.1, 871 aa)
  tRNA(Ala) + L-alanine + ATP = L-alanyl-tRNA(Ala) + AMP + diphosphate
- AsnS, Aspartyl/asparaginyl-tRNA synthetase (COG0017; EC 6.1.1.22): SB49_RS14525 (WP_062058009.1, 477 aa)
  tRNA(Asn) + L-asparagine + ATP = L-asparaginyl-tRNA(Asn) + AMP + diphosphate + H(+)
- ArgS, Arginyl-tRNA synthetase (COG0018; EC 6.1.1.19): SB49_RS08620 (WP_062055701.1, 596 aa)
  tRNA(Arg) + L-arginine + ATP = L-arginyl-tRNA(Arg) + AMP + diphosphate
- AspS, Aspartyl-tRNA synthetase (COG0173; EC 6.1.1.12): SB49_RS11120 (WP_062056585.1, 584 aa)
  tRNA(Asp) + L-aspartate + ATP = L-aspartyl-tRNA(Asp) + AMP + diphosphate
- CysS, Cysteinyl-tRNA synthetase (COG0215; EC 6.1.1.16): SB49_RS07790 (WP_062055427.1, 493 aa)
  tRNA(Cys) + L-cysteine + ATP = L-cysteinyl-tRNA(Cys) + AMP + diphosphate
- GatA, Asp-tRNAAsn/Glu-tRNAGln amidotransferase A subunit or related amidase (COG0154; EC 6.3.5.7): SB49_RS01225 (WP_062053097.1, 560 aa)
  L-glutamyl-tRNA(Gln) + L-glutamine + ATP + H2O = L-glutaminyl-tRNA(Gln) + L-glutamate + ADP + phosphate + H(+)
- GRS1, Glycyl-tRNA synthetase (COG0423; EC 6.1.1.14): SB49_RS13250 (WP_062057331.1, 513 aa)
  tRNA(Gly) + glycine + ATP = glycyl-tRNA(Gly) + AMP + diphosphate
- HisS, Histidyl-tRNA synthetase (COG0124; EC 6.1.1.21): SB49_RS05590 (WP_062054627.1, 458 aa)
  tRNA(His) + L-histidine + ATP = L-histidyl-tRNA(His) + AMP + diphosphate + H(+)
- IleS, Isoleucyl-tRNA synthetase (COG0060; EC 6.1.1.5): SB49_RS13130 (WP_062057290.1, 1133 aa)
  tRNA(Ile) + L-isoleucine + ATP = L-isoleucyl-tRNA(Ile) + AMP + diphosphate
- LeuS, Leucyl-tRNA synthetase (COG0495; EC 6.1.1.4): SB49_RS13730 (WP_062057576.1, 946 aa)
  tRNA(Leu) + L-leucine + ATP = L-leucyl-tRNA(Leu) + AMP + diphosphate
- LysU, Lysyl-tRNA synthetase (class II) (COG1190; EC 6.1.1.6): SB49_RS09225 (WP_062055901.1, 563 aa)
  tRNA(Lys) + L-lysine + ATP = L-lysyl-tRNA(Lys) + AMP + diphosphate
- MetG, Methionyl-tRNA synthetase (COG0143; EC 6.1.1.10): SB49_RS10510 (WP_062056356.1, 689 aa)
  tRNA(Met) + L-methionine + ATP = L-methionyl-tRNA(Met) + AMP + diphosphate
- PheS, Phenylalanyl-tRNA synthetase alpha subunit (COG0016; EC 6.1.1.20): SB49_RS12905 (WP_062057212.1, 339 aa)
  tRNA(Phe) + L-phenylalanine + ATP = L-phenylalanyl-tRNA(Phe) + AMP + diphosphate + H(+)
- PheT, Phenylalanyl-tRNA synthetase beta subunit (COG0072; EC 6.1.1.20): SB49_RS05145 (WP_062054490.1, 808 aa)
  tRNA(Phe) + L-phenylalanine + ATP = L-phenylalanyl-tRNA(Phe) + AMP + diphosphate + H(+)
- ProS, Prolyl-tRNA synthetase (COG0442; EC 6.1.1.15): SB49_RS07755 (WP_062055414.1, 491 aa)
  tRNA(Pro) + L-proline + ATP = L-prolyl-tRNA(Pro) + AMP + diphosphate
- SerS, Seryl-tRNA synthetase (COG0172; EC 6.1.1.11): SB49_RS10355 (WP_062056312.1, 423 aa)
  (1) tRNA(Ser) + L-serine + ATP = L-seryl-tRNA(Ser) + AMP + diphosphate + H(+). (2) tRNA(Sec) + L-serine + ATP = L-seryl-tRNA(Sec) + AMP + diphosphate + H(+)
- TrpS, Tryptophanyl-tRNA synthetase (COG0180; EC 6.1.1.2): SB49_RS11710 (WP_062056807.1, 322 aa)
  tRNA(Trp) + L-tryptophan + ATP = L-tryptophyl-tRNA(Trp) + AMP + diphosphate + H(+)
- TyrS, Tyrosyl-tRNA synthetase (COG0162; EC 6.1.1.1): SB49_RS13805 (WP_062057627.1, 431 aa)
  tRNA(Tyr) + L-tyrosine + ATP = L-tyrosyl-tRNA(Tyr) + AMP + diphosphate + H(+)
- ThrS, Threonyl-tRNA synthetase (COG0441; EC 6.1.1.3): SB49_RS01595 (WP_062053230.1, 646 aa)
  tRNA(Thr) + L-threonine + ATP = L-threonyl-tRNA(Thr) + AMP + diphosphate + H(+)
- ValS, Valyl-tRNA synthetase (COG0525; EC 6.1.1.9): SB49_RS00660 (WP_062052908.1, 876 aa)
  tRNA(Val) + L-valine + ATP = L-valyl-tRNA(Val) + AMP + diphosphate
Not found in this genome: GatB (COG0064), GatC (COG0721), GlyS (COG0751), GlyQ (COG0752), LysS (COG1384), SepRS (COG2024)
